Oxidoreductases: acting on single donors with incorporation of molecular oxygen (oxygenases). The oxygen incorporated need not be derived from O2 (EC 1.13) in the metabolic network rhea_YEAST of Saccharomyces cerevisiae (strain ATCC 204508 / S288c) (Baker's yeast)

- indoleamine 2,3-dioxygenase: D-tryptophan + O2 <=> N-formyl-D-kynurenine [generic compartment 1]. Genes: BNA2. EC 1.13.11.52
- acireductone dioxygenase (Ni(2+)-requiring): 1,2-dihydroxy-5-(methylsulfanyl)pent-1-en-3-one + O2 <=> 2 H(+) + formate + CO + 3-(methylsulfanyl)propanoate [generic compartment 1]. Genes: ADI1. EC 1.13.11.53
- indoleamine 2,3-dioxygenase: L-tryptophan + O2 <=> N-formyl-L-kynurenine [generic compartment 1]. Genes: BNA2. EC 1.13.11.52
- 3-hydroxyanthranilate 3,4-dioxygenase: 3-hydroxyanthranilate + O2 <=> (2Z,4Z)-2-amino-3-carboxymuconate 6-semialdehyde [generic compartment 1]. Genes: BNA1. EC 1.13.11.6
- acireductone dioxygenase (Fe(2+)-requiring): 1,2-dihydroxy-5-(methylsulfanyl)pent-1-en-3-one + O2 <=> 2 H(+) + 4-methylsulfanyl-2-oxobutanoate + formate [generic compartment 1]. Genes: ADI1. EC 1.13.11.54
